Organism: Methylotenera versatilis 301. Proteins placed by automatic annotation (unreviewed entries).

Sub-pathway: FMN from riboflavin (ATP route)
Step 1 of 1: riboflavin kinase (EC 2.7.1.26); FAD synthase (EC 2.7.7.2). Genes: M301_0538 (D7DMY3)
  riboflavin + ATP = FMN + ADP + H(+) [RHEA:14357]
  FMN + ATP + H(+) = FAD + diphosphate [RHEA:17237]

Pathway: FMN biosynthesis (cofactor biosynthesis) in Methylotenera versatilis 301.
